Organism: Natrialba aegyptia DSM 13077. Proteins placed by automatic annotation (unreviewed entries).

Member: coenzyme F420-1:gamma-L-glutamate ligase (EC 6.3.2.34); coenzyme F420-0:L-glutamate ligase (EC 6.3.2.31). Genes: cofE (C480_00147, M0BMC1)
  oxidized coenzyme F420-1 + GTP + L-glutamate = oxidized coenzyme F420-2 + GDP + phosphate + H(+) [RHEA:30523]
  oxidized coenzyme F420-0 + GTP + L-glutamate = oxidized coenzyme F420-1 + GDP + phosphate + H(+) [RHEA:30555]
Member: 2-phospho-L-lactate guanylyltransferase (EC 2.7.7.68). Genes: cofC (C480_05301, M0B973)
  (2S)-2-phospholactate + GTP + H(+) = (2S)-lactyl-2-diphospho-5'-guanosine + diphosphate [RHEA:63424]
Member: 2-phospho-L-lactate transferase (EC 2.7.8.28). Genes: cofD (C480_14665, M0AY64)
  (2S)-lactyl-2-diphospho-5'-guanosine + 7,8-didemethyl-8-hydroxy-5-deazariboflavin = oxidized coenzyme F420-0 + GMP + H(+) [RHEA:63444]
Other members. Genes: C480_21244 (M0AMG6)

Pathway: coenzyme F420 biosynthesis (cofactor biosynthesis) in Natrialba aegyptia DSM 13077.
